A KEGG organism pathway
Organism: Runella slithyformis (Prokaryotes > Bacteria > Bacteroidota > Runella)
Derived from the reference map by orthology, which does not show that the pathway is active here.

## Reaction sequence 1
(1) Palmitoyl-CoA => trans-Hexadec-2-enoyl-CoA. Palmitoyl-CoA + FAD <=> trans-Hexadec-2-enoyl-CoA + FADH2 (R01279, EC 1.3.3.6, 1.3.8.7). Catalysed by acyl-CoA oxidase: Runsl_2262; acyl-CoA dehydrogenase: Runsl_1828.
(2) trans-Hexadec-2-enoyl-CoA <=> (S)-3-Hydroxyhexadecanoyl-CoA. (S)-3-Hydroxyhexadecanoyl-CoA <=> trans-Hexadec-2-enoyl-CoA + H2O (R04738, EC 4.2.1.17). Catalysed by 3-hydroxyacyl-CoA dehydrogenase / enoyl-CoA hydratase / 3-hydroxybutyryl-CoA epimerase: Runsl_5517.
(3) (S)-3-Hydroxyhexadecanoyl-CoA <=> 3-Oxopalmitoyl-CoA. (S)-3-Hydroxyhexadecanoyl-CoA + NAD+ <=> 3-Oxopalmitoyl-CoA + NADH + H+ (R04737, EC 1.1.1.35). Catalysed by 3-hydroxyacyl-CoA dehydrogenase / enoyl-CoA hydratase / 3-hydroxybutyryl-CoA epimerase: Runsl_5517; 3-hydroxyacyl-CoA dehydrogenase: Runsl_1746.
(4) 3-Oxopalmitoyl-CoA <=> Tetradecanoyl-CoA + Acetyl-CoA. Tetradecanoyl-CoA + Acetyl-CoA <=> CoA + 3-Oxopalmitoyl-CoA (R03991, EC 2.3.1.16). Catalysed by acetyl-CoA acyltransferase: Runsl_0602.
(5) Tetradecanoyl-CoA => trans-Tetradec-2-enoyl-CoA. Tetradecanoyl-CoA + FAD <=> trans-Tetradec-2-enoyl-CoA + FADH2 (R03990, EC 1.3.3.6, 1.3.8.7). Catalysed by acyl-CoA oxidase: Runsl_2262; acyl-CoA dehydrogenase: Runsl_1828.
(6) trans-Tetradec-2-enoyl-CoA <=> (S)-3-Hydroxytetradecanoyl-CoA. (S)-3-Hydroxytetradecanoyl-CoA <=> trans-Tetradec-2-enoyl-CoA + H2O (R04740, EC 4.2.1.17). Catalysed by 3-hydroxyacyl-CoA dehydrogenase / enoyl-CoA hydratase / 3-hydroxybutyryl-CoA epimerase: Runsl_5517.
(7) (S)-3-Hydroxytetradecanoyl-CoA <=> 3-Oxotetradecanoyl-CoA. (S)-3-Hydroxytetradecanoyl-CoA + NAD+ <=> 3-Oxotetradecanoyl-CoA + NADH (R04739, EC 1.1.1.35). Catalysed by 3-hydroxyacyl-CoA dehydrogenase / enoyl-CoA hydratase / 3-hydroxybutyryl-CoA epimerase: Runsl_5517; 3-hydroxyacyl-CoA dehydrogenase: Runsl_1746.
(8) 3-Oxotetradecanoyl-CoA <=> Lauroyl-CoA + Acetyl-CoA. Lauroyl-CoA + Acetyl-CoA <=> CoA + 3-Oxotetradecanoyl-CoA (R03858, EC 2.3.1.16). Catalysed by acetyl-CoA acyltransferase: Runsl_0602.
(9) Lauroyl-CoA => 2-trans-Dodecenoyl-CoA. Lauroyl-CoA + FAD <=> 2-trans-Dodecenoyl-CoA + FADH2 (R03857, EC 1.3.3.6, 1.3.8.7). Catalysed by acyl-CoA oxidase: Runsl_2262; acyl-CoA dehydrogenase: Runsl_1828.
(10) 2-trans-Dodecenoyl-CoA <=> (S)-3-Hydroxydodecanoyl-CoA. (S)-3-Hydroxydodecanoyl-CoA <=> 2-trans-Dodecenoyl-CoA + H2O (R04170, EC 4.2.1.17). Catalysed by 3-hydroxyacyl-CoA dehydrogenase / enoyl-CoA hydratase / 3-hydroxybutyryl-CoA epimerase: Runsl_5517.
(11) (S)-3-Hydroxydodecanoyl-CoA <=> 3-Oxododecanoyl-CoA. (S)-3-Hydroxydodecanoyl-CoA + NAD+ <=> 3-Oxododecanoyl-CoA + NADH + H+ (R04741, EC 1.1.1.35). Catalysed by 3-hydroxyacyl-CoA dehydrogenase / enoyl-CoA hydratase / 3-hydroxybutyryl-CoA epimerase: Runsl_5517; 3-hydroxyacyl-CoA dehydrogenase: Runsl_1746.
(12) 3-Oxododecanoyl-CoA <=> Decanoyl-CoA + Acetyl-CoA. Decanoyl-CoA + Acetyl-CoA <=> CoA + 3-Oxododecanoyl-CoA (R04742, EC 2.3.1.16). Catalysed by acetyl-CoA acyltransferase: Runsl_0602.
(13) Decanoyl-CoA => trans-Dec-2-enoyl-CoA. Decanoyl-CoA + FAD <=> trans-Dec-2-enoyl-CoA + FADH2 (R04754, EC 1.3.3.6, 1.3.8.7). Catalysed by acyl-CoA oxidase: Runsl_2262; acyl-CoA dehydrogenase: Runsl_1828.
(14) trans-Dec-2-enoyl-CoA <=> (S)-Hydroxydecanoyl-CoA. (S)-Hydroxydecanoyl-CoA <=> trans-Dec-2-enoyl-CoA + H2O (R04744, EC 4.2.1.17). Catalysed by 3-hydroxyacyl-CoA dehydrogenase / enoyl-CoA hydratase / 3-hydroxybutyryl-CoA epimerase: Runsl_5517.
(15) (S)-Hydroxydecanoyl-CoA <=> 3-Oxodecanoyl-CoA. (S)-Hydroxydecanoyl-CoA + NAD+ <=> 3-Oxodecanoyl-CoA + NADH + H+ (R04743, EC 1.1.1.35). Catalysed by 3-hydroxyacyl-CoA dehydrogenase: Runsl_1746.
(16) 3-Oxodecanoyl-CoA <=> Octanoyl-CoA + Acetyl-CoA. Octanoyl-CoA + Acetyl-CoA <=> CoA + 3-Oxodecanoyl-CoA (R03778, EC 2.3.1.16). Catalysed by acetyl-CoA acyltransferase: Runsl_0602.
(17) Octanoyl-CoA => trans-Oct-2-enoyl-CoA. Octanoyl-CoA + FAD <=> trans-Oct-2-enoyl-CoA + FADH2 (R03777, EC 1.3.3.6, 1.3.8.7). Catalysed by acyl-CoA oxidase: Runsl_2262; acyl-CoA dehydrogenase: Runsl_1828.
(18) trans-Oct-2-enoyl-CoA <=> (S)-3-Hydroxyoctanoyl-CoA. (S)-3-Hydroxyoctanoyl-CoA <=> trans-Oct-2-enoyl-CoA + H2O (R04746, EC 4.2.1.17). Catalysed by 3-hydroxyacyl-CoA dehydrogenase / enoyl-CoA hydratase / 3-hydroxybutyryl-CoA epimerase: Runsl_5517.
(19) (S)-3-Hydroxyoctanoyl-CoA <=> 3-Oxooctanoyl-CoA. (S)-3-Hydroxyoctanoyl-CoA + NAD+ <=> 3-Oxooctanoyl-CoA + NADH + H+ (R04745, EC 1.1.1.35). Catalysed by 3-hydroxyacyl-CoA dehydrogenase / enoyl-CoA hydratase / 3-hydroxybutyryl-CoA epimerase: Runsl_5517; 3-hydroxyacyl-CoA dehydrogenase: Runsl_1746.
(20) 3-Oxooctanoyl-CoA <=> Hexanoyl-CoA + Acetyl-CoA. Hexanoyl-CoA + Acetyl-CoA <=> CoA + 3-Oxooctanoyl-CoA (R04747, EC 2.3.1.16). Catalysed by acetyl-CoA acyltransferase: Runsl_0602.
(21) Hexanoyl-CoA => trans-Hex-2-enoyl-CoA. Hexanoyl-CoA + FAD <=> trans-Hex-2-enoyl-CoA + FADH2 (R04751, EC 1.3.3.6, 1.3.8.7). Catalysed by acyl-CoA oxidase: Runsl_2262; acyl-CoA dehydrogenase: Runsl_1828.
(22) trans-Hex-2-enoyl-CoA <=> (S)-Hydroxyhexanoyl-CoA. (S)-Hydroxyhexanoyl-CoA <=> trans-Hex-2-enoyl-CoA + H2O (R04749, EC 4.2.1.17). Catalysed by 3-hydroxyacyl-CoA dehydrogenase / enoyl-CoA hydratase / 3-hydroxybutyryl-CoA epimerase: Runsl_5517.
(23) (S)-Hydroxyhexanoyl-CoA <=> 3-Oxohexanoyl-CoA. (S)-Hydroxyhexanoyl-CoA + NAD+ <=> 3-Oxohexanoyl-CoA + NADH + H+ (R04748, EC 1.1.1.35). Catalysed by 3-hydroxyacyl-CoA dehydrogenase / enoyl-CoA hydratase / 3-hydroxybutyryl-CoA epimerase: Runsl_5517; 3-hydroxyacyl-CoA dehydrogenase: Runsl_1746.
(24) 3-Oxohexanoyl-CoA <=> Butanoyl-CoA + Acetyl-CoA. Acetyl-CoA + Butanoyl-CoA <=> CoA + 3-Oxohexanoyl-CoA (R01177, EC 2.3.1.16, 2.3.1.9). Catalysed by acetyl-CoA C-acetyltransferase: Runsl_1649, Runsl_5518; acetyl-CoA acyltransferase: Runsl_0602.
(25) Butanoyl-CoA => Crotonoyl-CoA. Butanoyl-CoA + FAD <=> FADH2 + Crotonoyl-CoA (R01175, EC 1.3.3.6, 1.3.8.7). Catalysed by acyl-CoA oxidase: Runsl_2262; acyl-CoA dehydrogenase: Runsl_1828.
(26) Crotonoyl-CoA <=> (S)-3-Hydroxybutanoyl-CoA. (S)-3-Hydroxybutanoyl-CoA <=> Crotonoyl-CoA + H2O (R03026, EC 4.2.1.17). Catalysed by 3-hydroxyacyl-CoA dehydrogenase / enoyl-CoA hydratase / 3-hydroxybutyryl-CoA epimerase: Runsl_5517.
(27) (S)-3-Hydroxybutanoyl-CoA <=> Acetoacetyl-CoA. (S)-3-Hydroxybutanoyl-CoA + NAD+ <=> Acetoacetyl-CoA + NADH + H+ (R01975, EC 1.1.1.35). Catalysed by 3-hydroxyacyl-CoA dehydrogenase / enoyl-CoA hydratase / 3-hydroxybutyryl-CoA epimerase: Runsl_5517; 3-hydroxyacyl-CoA dehydrogenase: Runsl_1746.
(28) Acetoacetyl-CoA <=> Acetyl-CoA. 2 Acetyl-CoA <=> CoA + Acetoacetyl-CoA (R00238, EC 2.3.1.16, 2.3.1.9). Catalysed by acetyl-CoA C-acetyltransferase: Runsl_1649, Runsl_5518; acetyl-CoA acyltransferase: Runsl_0602.

## Further reactions
- Hexadecanoic acid <=> Palmitoyl-CoA. ATP + Hexadecanoic acid + CoA <=> AMP + Palmitoyl-CoA + Diphosphate (R01280, EC 6.2.1.3). Catalysed by long-chain-fatty-acid---CoA ligase: Runsl_0170, Runsl_1925, Runsl_5498.
- (S)-3-Hydroxybutanoyl-CoA <=> (R)-3-Hydroxybutanoyl-CoA (R03276, EC 5.1.2.3). Catalysed by 3-hydroxyacyl-CoA dehydrogenase / enoyl-CoA hydratase / 3-hydroxybutyryl-CoA epimerase: Runsl_5517.
- Glutaryl-CoA => Crotonoyl-CoA. Glutaryl-CoA + FAD <=> FADH2 + Crotonoyl-CoA + CO2 (R02487, EC 1.3.8.6). Catalysed by glutaryl-CoA dehydrogenase: Runsl_4530.
- Aldehyde <=> Fatty acid. Aldehyde + NAD+ + H2O <=> Fatty acid + NADH + H+ (R00631, EC 1.2.1.3). Catalysed by aldehyde dehydrogenase (NAD+): Runsl_2810.
- Fatty acid => omega-Hydroxy fatty acid. Fatty acid + Oxygen + 2 Reduced rubredoxin + 2 H+ <=> omega-Hydroxy fatty acid + 2 Oxidized rubredoxin + H2O (R01347, EC 1.14.15.3). Catalysed by alkane 1-monooxygenase: Runsl_1388.
- Oxidized rubredoxin => Reduced rubredoxin. 2 Reduced rubredoxin + NAD+ + H+ <=> 2 Oxidized rubredoxin + NADH (R02000, EC 1.18.1.3). Catalysed by 3-phenylpropionate/trans-cinnamate dioxygenase ferredoxin reductase component: Runsl_0438.
- Reduced rubredoxin + Alkane => Primary alcohol + Oxidized rubredoxin. Alkane + 2 Reduced rubredoxin + Oxygen + 2 H+ <=> 2 Oxidized rubredoxin + Primary alcohol + H2O (R02281, EC 1.14.15.3). Catalysed by alkane 1-monooxygenase: Runsl_1388.

Name of this pathway: Fatty acid degradation - Runella slithyformis
KEGG pathway rsi00071
Class: Metabolism > Lipid metabolism

## Modules complete in this genome
- beta-Oxidation, acyl-CoA synthesis (M00086)
- beta-Oxidation (M00087)
